CTP biosynthesis via de novo pathway in Brochothrix campestris FSL F6-1037

Class: Pyrimidine metabolism. Proteins placed by automatic annotation (unreviewed entries).

Sub-pathway: UDP from UMP (UMPK route)
Step 1 of 1: UMP kinase (EC 2.7.4.22). Genes: pyrH (BCAMP_04040, W7CNN6)
  UMP + ATP = UDP + ADP [RHEA:24400]

Sub-pathway: CTP from UDP
Step 2 of 2: CTP synthase (glutamine hydrolyzing) (EC 6.3.4.2). Genes: pyrG (BCAMP_06475, W7CT30)
  UTP + L-glutamine + ATP + H2O = CTP + L-glutamate + ADP + phosphate + 2 H(+) [RHEA:26426]
  L-glutamine + H2O = L-glutamate + NH4(+) [RHEA:15889]
  UTP + NH4(+) + ATP = CTP + ADP + phosphate + 2 H(+) [RHEA:16597]
